Aco013675 targets
Ananas comosus, PlantRegMap

Method: promoter scan with the factor's binding motif, no further support

Genes with the motif in their promoter (232):
Aco008360, Aco015767, Aco009216, Aco009964, Aco020149, Aco008887, Aco021709, Aco012432, Aco013806, Aco005839, Aco003499, Aco023025, Aco025924, Aco010168, Aco005809, Aco014471, Aco030553, Aco013817, Aco009498, Aco028965, Aco015236, Aco017868, Aco005885, Aco014366, Aco016446,
Aco012842, Aco023814, Aco010625, Aco030790, Aco030802, Aco003062, Aco020872, Aco023662, Aco018893, Aco022750, Aco000183, Aco015669, Aco024669, Aco000276, Aco006253, Aco012866, Aco016479, Aco001001, Aco008313, Aco013675, Aco018787, Aco014492, Aco011711, Aco017681, Aco026807,
Aco008557, Aco000357, Aco003920, Aco001287, Aco019301, Aco023119, Aco011040, Aco013091, Aco015597, Aco025034, Aco001580, Aco001059, Aco020181, Aco014477, Aco017640, Aco012855, Aco018922, Aco025943, Aco006965, Aco007277, Aco004423, Aco025704, Aco028249, Aco029088, Aco029724,
Aco013723, Aco016712, Aco007228, Aco010858, Aco016314, Aco019126, Aco004970, Aco011712, Aco017246, Aco007933, Aco004222, Aco019023, Aco028300, Aco004330, Aco005410, Aco015932, Aco005268, Aco004214, Aco030612, Aco004043, Aco005553, Aco028529, Aco012801, Aco011982, Aco000221,
Aco009029, Aco023272, Aco001387, Aco000850, Aco000375, Aco018934, Aco026402, Aco005224, Aco000677, Aco022738, Aco002888, Aco017707, Aco009881, Aco019590, Aco011300, Aco001485, Aco030378, Aco029357, Aco016165, Aco014365, Aco012793, Aco019579, Aco013391, Aco024696, Aco003932,
Aco012794, Aco012846, Aco011301, Aco005767, Aco020764, Aco007250, Aco002872, Aco016070, Aco014207, Aco014406, Aco005225, Aco027896, Aco029172, Aco013615, Aco026245, Aco030241, Aco008363, Aco029113, Aco005654, Aco025925, Aco023073, Aco019039, Aco017338, Aco011430, Aco016074,
Aco001801, Aco016932, Aco019182, Aco021236, Aco013389, Aco010212, Aco016316, Aco024786, Aco008538, Aco004323, Aco013542, Aco016315, Aco029732, Aco000705, Aco017038, Aco005024, Aco004594, Aco009427, Aco018098, Aco012510, Aco013285, Aco004706, Aco011123, Aco017595, Aco021972,
Aco025277, Aco003304, Aco010573, Aco009882, Aco009167, Aco011796, Aco010608, Aco011364, Aco030452, Aco011558, Aco020200, Aco009107, Aco004601, Aco016865, Aco008737, Aco019160, Aco014157, Aco004234, Aco020501, Aco014416, Aco014527, Aco008098, Aco013110, Aco013930, Aco028779,
Aco007002, Aco021246, Aco031170, Aco021508, Aco018682, Aco025752, Aco017685, Aco001236, Aco015063, Aco007229, Aco013828, Aco029750, Aco003752, Aco025305, Aco019429, Aco027336, Aco005792, Aco013635, Aco008862, Aco009201, Aco016010, Aco003097, Aco030568, Aco019900, Aco005590,
Aco002855, Aco009544, Aco006049, Aco003316, Aco023066, Aco001435, Aco008551
